Pathway: Terpenoid backbone biosynthesis - Muribaculum intestinale
KEGG pathway pary00900
Organism: Muribaculum intestinale (Prokaryotes > Bacteria > Bacteroidota > Muribaculum)
Derived from the reference map by orthology, which does not show that the pathway is active here.
Class: Metabolism > Metabolism of terpenoids and polyketides

Terpenoids, also known as isoprenoids, are a large class of natural products consisting of isoprene (C5) units. There are two biosynthetic pathways, the mevalonate pathway and the non-mevalonate pathway or the MEP/DOXP pathway, for the terpenoid building blocks: isopentenyl diphosphate (IPP) and dimethylallyl diphosphate (DMAPP). The action of prenyltransferases then generates higher-order building blocks: geranyl diphosphate (GPP), farsenyl diphosphate (FPP), and geranylgeranyl diphosphate (GGPP), which are the precursors of monoterpenoids (C10), sesquiterpenoids (C15), and diterpenoids (C20), respectively. Condensation of these building blocks gives rise to the precursors of sterols (C30) and carotenoids (C40). The MEP/DOXP pathway is absent in higher animals and fungi, but in green plants the MEP/DOXP and mevalonate pathways co-exist in separate cellular compartments. The MEP/DOXP pathway, operating in the plastids, is responsible for the formation of essential oil monoterpenes and linalyl acetate, some sesquiterpenes, diterpenes, and carotenoids and phytol. The mevalonate pathway, operating in the cytosol, gives rise to triterpenes, sterols, and most sesquiterpenes.

C5 isoprenoid biosynthesis, non-mevalonate pathway (module M00096, partly present):
Step 1: D-Glyceraldehyde 3-phosphate + Pyruvate <=> 1-Deoxy-D-xylulose 5-phosphate. Pyruvate + D-Glyceraldehyde 3-phosphate <=> 1-Deoxy-D-xylulose 5-phosphate + CO2 (R05636, EC 2.2.1.7). Catalysed by 1-deoxy-D-xylulose-5-phosphate synthase: A4V02_05055.
Step 2: 1-Deoxy-D-xylulose 5-phosphate => 2-C-Methyl-D-erythritol 4-phosphate. 2-C-Methyl-D-erythritol 4-phosphate + NADP+ <=> 1-Deoxy-D-xylulose 5-phosphate + NADPH + H+ (R05688, EC 1.1.1.267). Catalysed by 1-deoxy-D-xylulose-5-phosphate reductoisomerase: A4V02_00665.
Step 3: 2-C-Methyl-D-erythritol 4-phosphate => 4-(Cytidine 5'-diphospho)-2-C-methyl-D-erythritol. 2-C-Methyl-D-erythritol 4-phosphate + CTP <=> 4-(Cytidine 5'-diphospho)-2-C-methyl-D-erythritol + Diphosphate (R05633, EC 2.7.7.60). Catalysed by 2-C-methyl-D-erythritol 4-phosphate cytidylyltransferase: A4V02_10260.
Step 4: 4-(Cytidine 5'-diphospho)-2-C-methyl-D-erythritol => 2-Phospho-4-(cytidine 5'-diphospho)-2-C-methyl-D-erythritol. 4-(Cytidine 5'-diphospho)-2-C-methyl-D-erythritol + ATP <=> 2-Phospho-4-(cytidine 5'-diphospho)-2-C-methyl-D-erythritol + ADP (R05634, EC 2.7.1.148). Catalysed by 4-diphosphocytidyl-2-C-methyl-D-erythritol kinase: A4V02_09245.
Step 5: 2-Phospho-4-(cytidine 5'-diphospho)-2-C-methyl-D-erythritol => 2-C-Methyl-D-erythritol 2,4-cyclodiphosphate. 2-Phospho-4-(cytidine 5'-diphospho)-2-C-methyl-D-erythritol <=> 2-C-Methyl-D-erythritol 2,4-cyclodiphosphate + CMP (R05637, EC 4.6.1.12). Catalysed by 2-C-methyl-D-erythritol 2,4-cyclodiphosphate synthase: A4V02_12475.
Step 6: 2-C-Methyl-D-erythritol 2,4-cyclodiphosphate => 1-Hydroxy-2-methyl-2-butenyl 4-diphosphate. 2-C-Methyl-D-erythritol 2,4-cyclodiphosphate + 2 Reduced ferredoxin <=> 1-Hydroxy-2-methyl-2-butenyl 4-diphosphate + H2O + 2 Oxidized ferredoxin (R08689, EC 1.17.7.1). Catalysed by (E)-4-hydroxy-3-methylbut-2-enyl-diphosphate synthase: A4V02_08395. Alternatively: 1-Hydroxy-2-methyl-2-butenyl 4-diphosphate + H2O + Oxidized flavodoxin <=> 2-C-Methyl-D-erythritol 2,4-cyclodiphosphate + Reduced flavodoxin (R10859, EC 1.17.7.3). Catalysed by (E)-4-hydroxy-3-methylbut-2-enyl-diphosphate synthase: A4V02_08395.
Step 7: 1-Hydroxy-2-methyl-2-butenyl 4-diphosphate => Isopentenyl diphosphate. 1-Hydroxy-2-methyl-2-butenyl 4-diphosphate + 2 Reduced ferredoxin + 2 H+ <=> Isopentenyl diphosphate + 2 Oxidized ferredoxin + H2O (R05884, EC 1.17.7.4). Catalysed by 4-hydroxy-3-methylbut-2-en-1-yl diphosphate reductase: A4V02_04045.
Step 8: Isopentenyl diphosphate <=> Dimethylallyl diphosphate. Reaction R01123. No gene is listed for this step.

C10-C20 isoprenoid biosynthesis, bacteria (module M00364, partly present):
Step 1: Dimethylallyl diphosphate + Isopentenyl diphosphate => Geranyl diphosphate. Dimethylallyl diphosphate + Isopentenyl diphosphate <=> Diphosphate + Geranyl diphosphate (R01658, EC 2.5.1.1). Catalysed by geranylgeranyl diphosphate synthase, type II: A4V02_04060.
Step 2: Geranyl diphosphate + Isopentenyl diphosphate => trans,trans-Farnesyl diphosphate. Geranyl diphosphate + Isopentenyl diphosphate <=> Diphosphate + trans,trans-Farnesyl diphosphate (R02003, EC 2.5.1.10). Catalysed by geranylgeranyl diphosphate synthase, type II: A4V02_04060.
Step 3: trans,trans-Farnesyl diphosphate + Isopentenyl diphosphate => Geranylgeranyl diphosphate. trans,trans-Farnesyl diphosphate + Isopentenyl diphosphate <=> Diphosphate + Geranylgeranyl diphosphate (R02061, EC 2.5.1.29). Catalysed by geranylgeranyl diphosphate synthase, type II: A4V02_04060.

Further reactions:
  1-Hydroxy-2-methyl-2-butenyl 4-diphosphate => Dimethylallyl diphosphate. Dimethylallyl diphosphate + 2 Oxidized ferredoxin + H2O <=> 1-Hydroxy-2-methyl-2-butenyl 4-diphosphate + 2 Reduced ferredoxin + 2 H+ (R08210, EC 1.17.7.4). Catalysed by 4-hydroxy-3-methylbut-2-en-1-yl diphosphate reductase: A4V02_04045.
  trans,trans-Farnesyl diphosphate => di-trans,poly-cis-Undecaprenyl diphosphate. trans,trans-Farnesyl diphosphate + 8 Isopentenyl diphosphate <=> di-trans,poly-cis-Undecaprenyl diphosphate + 8 Diphosphate (R06447, EC 2.5.1.31). Catalysed by undecaprenyl diphosphate synthase: A4V02_13400.
  trans,trans-Farnesyl diphosphate => all-trans-Octaprenyl diphosphate. trans,trans-Farnesyl diphosphate + 5 Isopentenyl diphosphate <=> all-trans-Octaprenyl diphosphate + 5 Diphosphate (R09248, EC 2.5.1.90). Catalysed by octaprenyl-diphosphate synthase: A4V02_00895.
